A KEGG organism pathway
Organism: Actinotignum timonense (Prokaryotes > Bacteria > Actinomycetota > Actinotignum)
Projected from a reference pathway through KEGG orthologs, so not all of it need apply to this organism.

[Genes]
CYJ17_0004280: ATP-dependent DNA helicase UvrD2 [K03657; EC 5.6.2.4]
CYJ17_0008055: ATP-dependent DNA helicase [K03657; EC 5.6.2.4]
CYJ17_0008325: UvrD-helicase domain-containing protein [K03657; EC 5.6.2.4]
xseA (CYJ17_0009335): exodeoxyribonuclease VII large subunit [K03601; EC 3.1.11.6]
CYJ17_0002125: single-stranded DNA-binding protein [K03111]
CYJ17_0005050: single-stranded DNA-binding protein [K03111]
CYJ17_0009275: single-stranded DNA-binding protein [K03111]
dnaE (CYJ17_0005880): DNA polymerase III subunit alpha [K02337; EC 2.7.7.7]
dnaN (CYJ17_0002245): DNA polymerase III subunit beta [K02338; EC 2.7.7.7]
CYJ17_0000345: DNA polymerase III subunit gamma and tau [K02343; EC 2.7.7.7]
holA (CYJ17_0006380): DNA polymerase III subunit delta [K02340; EC 2.7.7.7]
CYJ17_0000735: DNA polymerase III subunit delta' [K02341; EC 2.7.7.7]
CYJ17_0007630: 3'-5' exonuclease [K02342; EC 2.7.7.7]
CYJ17_0007680: DEDD exonuclease domain-containing protein [K02342; EC 2.7.7.7]
CYJ17_0008455: exonuclease domain-containing protein [K02342; EC 2.7.7.7]
ligA (CYJ17_0004710): NAD-dependent DNA ligase LigA [K01972; EC 6.5.1.2]
CYJ17_0005075: DNA adenine methylase [K06223; EC 2.1.1.72]

Name of this pathway: Mismatch repair - Actinotignum timonense
KEGG pathway atim03430
Class: Genetic Information Processing > Replication and repair
